Organism: Pichia kudriavzevii. Proteins placed by automatic annotation (unreviewed entries).

Sub-pathway: glycerone phosphate from glycerol (oxidative route)
Step 2 of 2: glycerone kinase (EC 2.7.1.29); triokinase (EC 2.7.1.28). Genes: C5L36_0A05020 (A0A2U9QY35)
  dihydroxyacetone + ATP = dihydroxyacetone phosphate + ADP + H(+) [RHEA:15773]
  D-glyceraldehyde + ATP = D-glyceraldehyde 3-phosphate + ADP + H(+) [RHEA:13941]

Pathway: glycerol fermentation (polyol metabolism) in Pichia kudriavzevii.
